Organism: Ciceribacter lividus. Proteins placed by automatic annotation (unreviewed entries).

Sub-pathway: alpha-ribazole from 5,6-dimethylbenzimidazole
Step 1 of 2: nicotinate-nucleotide--dimethylbenzimidazole phosphoribosyltransferase (EC 2.4.2.21). Genes: cobT (DFR48_101482, A0A6I7HTC0)
  5,6-dimethylbenzimidazole + nicotinate beta-D-ribonucleotide = alpha-ribazole 5'-phosphate + nicotinate + H(+) [RHEA:11196]

Pathway: alpha-ribazole biosynthesis (nucleoside biosynthesis) in Ciceribacter lividus.
